Organism: Panicum hallii ("FIL2")

Inferred computationally, by protein orthology, from the curated rice pathway; names of forms and residue numbers follow that pathway's proteins.

Steps, following the curated links (steps without a link are placed after those that make their inputs):

Step 1. 18:1-16:1-MGDG->18:2-16:1-MGDG
Inputs: 18:1-16:1-MGDG
Outputs: 18:2-16:1-MGDG
Location: cytosol
Catalyst: Omega-6-fatty acid desaturase, omega-6 fatty acid desaturase activity
Where:
  Omega-6-fatty acid desaturase = any of Homologues of fatty acid desaturase (LOC_OS07G23410.1), GQ55_1G364500
  Homologues of fatty acid desaturase (LOC_OS07G23410.1) = any of GQ55_4G259300, GQ55_6G057300
Leads to: step 2

Step 2. 18:2-16:1-MGDG->18:3-16:1-MGDG
Inputs: 18:2-16:1-MGDG
Outputs: 18:3-16:1-MGDG
Location: cytosol
Catalyst: Omega-3 fatty acid desaturase, omega-3 fatty acid desaturase activity (EC 1.14.99)
Where:
  Omega-3 fatty acid desaturase = any of GQ55_9G513100, Homologues of omega-3 fatty acid desaturase (LOC_OS11G01340.1)
  Homologues of omega-3 fatty acid desaturase (LOC_OS11G01340.1) = any of GQ55_8G003900, GQ55_8G003600, GQ55_3G002500
Leads to: step 3

Step 3. 18:3-16:1-MGDG->18:3-16:2-MGDG
Inputs: 18:3-16:1-MGDG
Outputs: 18:3-16:2-MGDG
Location: cytosol
Catalyst: Omega-6-fatty acid desaturase, omega-6 fatty acid desaturase activity
Leads to: step 8

Step 4. 18:2-16:1-MGDG->18:2-16:2-MGDG
Inputs: 18:2-16:1-MGDG
Outputs: 18:2-16:2-MGDG
Location: cytosol
Catalyst: Omega-6-fatty acid desaturase, omega-6 fatty acid desaturase activity
Leads to: step 9

Step 5. 18:1-16:1-MGDG->18:1-16:2-MGDG
Inputs: 18:1-16:1-MGDG
Outputs: 18:1-16:2-MGDG
Location: cytosol
Catalyst: Omega-6-fatty acid desaturase, omega-6 fatty acid desaturase activity
Leads to: step 10, step 6

Step 6. 18:1-16:2-MGDG->18:2-16:2-MGDG
Inputs: 18:1-16:2-MGDG
Outputs: 18:2-16:2-MGDG
Location: cytosol
Catalyst: Omega-6-fatty acid desaturase, omega-6 fatty acid desaturase activity
Leads to: step 9, step 7

Step 7. 18:2-16:2-MGDG->18:3-16:2-MGDG
Inputs: 18:2-16:2-MGDG
Outputs: 18:3-16:2-MGDG
Location: cytosol
Catalyst: Omega-3 fatty acid desaturase, omega-3 fatty acid desaturase activity (EC 1.14.99)
Leads to: step 8

Step 8. 18:3-16:2-MGDG->18:3-16:3-MGDG
Inputs: 18:3-16:2-MGDG
Outputs: 18:3-16:3-MGDG
Location: cytosol
Catalyst: Omega-3 fatty acid desaturase, omega-3 fatty acid desaturase activity (EC 1.14.99)

Step 9. 18:2-16:2-MGDG->18:2-16:3-MGDG
Inputs: 18:2-16:2-MGDG
Outputs: 18:2-16:3-MGDG
Location: cytosol
Catalyst: Omega-3 fatty acid desaturase, omega-3 fatty acid desaturase activity (EC 1.14.99)
Leads to: step 12

Step 10. 18:1-16:2-MGDG->18:1-16:3-MGDG
Inputs: 18:1-16:2-MGDG
Outputs: 18:1-16:3-MGDG
Location: cytosol
Catalyst: Omega-3 fatty acid desaturase, omega-3 fatty acid desaturase activity (EC 1.14.99)
Leads to: step 11

Step 11. 18:1-16:3-MGDG->18:2-16:3-MGDG
Inputs: 18:1-16:3-MGDG
Outputs: 18:2-16:3-MGDG
Location: cytosol
Catalyst: Omega-6-fatty acid desaturase, omega-6 fatty acid desaturase activity
Leads to: step 12

Step 12. 18:2-16:3-MGDG->18:3-16:3-MGDG
Inputs: 18:2-16:3-MGDG
Outputs: 18:3-16:3-MGDG
Location: cytosol
Catalyst: Omega-3 fatty acid desaturase, omega-3 fatty acid desaturase activity (EC 1.14.99)

Step 13. 18:1-16:0-MGDG->18:2-16:0-MGDG
Inputs: 18:1-16:0-MGDG
Outputs: 18:2-16:0-MGDG
Location: cytosol
Catalyst: Omega-6-fatty acid desaturase, omega-6 fatty acid desaturase activity
Leads to: step 14

Step 14. 18:2-16:0-MGDG->18:3-16:0-MGDG
Inputs: 18:2-16:0-MGDG
Outputs: 18:3-16:0-MGDG
Location: cytosol
Catalyst: Omega-3 fatty acid desaturase, omega-3 fatty acid desaturase activity (EC 1.14.99)

Step 15. 18:2-18:2-DGDG->18:3-18:2-DGDG
Inputs: 18:2-18:2-DGDG
Outputs: 18:3-18:2-DGDG
Location: cytosol
Catalyst: Omega-3 fatty acid desaturase, omega-3 fatty acid desaturase activity (EC 1.14.99)
Leads to: step 16

Step 16. 18:3-18:2-DGDG->18:3-18:3-DGDG
Inputs: 18:3-18:2-DGDG
Outputs: 18:3-18:3-DGDG
Location: cytosol
Catalyst: Omega-3 fatty acid desaturase, omega-3 fatty acid desaturase activity (EC 1.14.99)

Step 17. 18:2-18:2-DGDG->18:2-18:3-DGDG
Inputs: 18:2-18:2-DGDG
Outputs: 18:2-18:3-DGDG
Location: cytosol
Catalyst: Omega-3 fatty acid desaturase, omega-3 fatty acid desaturase activity (EC 1.14.99)
Leads to: step 18

Step 18. 18:2-18:3-DGDG->18:3-18:3-DGDG
Inputs: 18:2-18:3-DGDG
Outputs: 18:3-18:3-DGDG
Location: cytosol
Catalyst: Omega-3 fatty acid desaturase, omega-3 fatty acid desaturase activity (EC 1.14.99)

Step 19. 18:1-16:0-DGDG->18:2-16:0-DGDG
Inputs: 18:1-16:0-DGDG
Outputs: 18:2-16:0-DGDG
Location: cytosol
Catalyst: Omega-6-fatty acid desaturase, omega-6 fatty acid desaturase activity
Leads to: step 20

Step 20. 18:2-16:0-DGDG->18:3-16:0-DGDG
Inputs: 18:2-16:0-DGDG
Outputs: 18:3-16:0-DGDG
Location: cytosol
Catalyst: Omega-3 fatty acid desaturase, omega-3 fatty acid desaturase activity (EC 1.14.99)

Step 21. 18:2-18:2-MGDG->18:2-18:3-MGDG
Inputs: 18:2-18:2-MGDG
Outputs: 18:2-18:3-MGDG
Location: cytosol
Catalyst: Omega-3 fatty acid desaturase, omega-3 fatty acid desaturase activity (EC 1.14.99)
Leads to: step 22

Step 22. 18:2-18:3-MGDG->18:3-18:3-MGDG
Inputs: 18:2-18:3-MGDG
Outputs: 18:3-18:3-MGDG
Location: cytosol
Catalyst: Omega-3 fatty acid desaturase, omega-3 fatty acid desaturase activity (EC 1.14.99)

Step 23. 18:2-18:2-MGDG->18:3-18:2-MGDG
Inputs: 18:2-18:2-MGDG
Outputs: 18:3-18:2-MGDG
Location: cytosol
Catalyst: Omega-3 fatty acid desaturase, omega-3 fatty acid desaturase activity (EC 1.14.99)
Leads to: step 24

Step 24. 18:3-18:2-MGDG->18:3-18:3-MGDG
Inputs: 18:3-18:2-MGDG
Outputs: 18:3-18:3-MGDG
Location: cytosol
Catalyst: Omega-3 fatty acid desaturase, omega-3 fatty acid desaturase activity (EC 1.14.99)

Step 25. 16:0-18:2-DGDG->16:0-18:3-DGDG
Inputs: 16:0-18:2-DGDG
Outputs: 16:0-18:3-DGDG
Location: cytosol
Catalyst: Omega-3 fatty acid desaturase, omega-3 fatty acid desaturase activity (EC 1.14.99)

Participating genes (7): GQ55_1G364500, GQ55_3G002500, GQ55_4G259300, GQ55_6G057300, GQ55_8G003600, GQ55_8G003900, GQ55_9G513100

These steps make up the pathway: Glycolipid desaturation
Plant Reactome R-PHA-1119300

Parent pathway: Fatty acid and lipid metabolism